Organism: Panicum hallii
Source: MapMan bin assignment (PLAZA 5.0)

Genes assigned to this bin (1):
- Pahal.2G263500

MapMan bin: RNA processing > organelle machinery > RNA modification > C-to-U RNA editing > PPR-type RNA editing factor activities > RNA editing factor (OTP87)
Identifier: 16.11.3.3.4.28
Parent bin: RNA processing > organelle machinery > RNA modification > C-to-U RNA editing > PPR-type RNA editing factor activities
